Organism: Vulcaniibacterium tengchongense. Proteins placed by automatic annotation (unreviewed entries).

Sub-pathway: UDP from UMP (UMPK route)
Step 1 of 1: UMP kinase (EC 2.7.4.22). Genes: pyrH (EDC50_2198, A0A3N4V1Y7)
  UMP + ATP = UDP + ADP [RHEA:24400]

Sub-pathway: CTP from UDP
Step 2 of 2: CTP synthase (glutamine hydrolyzing) (EC 6.3.4.2). Genes: pyrG (EDC50_2422, A0A3N4V5B1)
  UTP + L-glutamine + ATP + H2O = CTP + L-glutamate + ADP + phosphate + 2 H(+) [RHEA:26426]
  L-glutamine + H2O = L-glutamate + NH4(+) [RHEA:15889]
  UTP + NH4(+) + ATP = CTP + ADP + phosphate + 2 H(+) [RHEA:16597]

Pathway: CTP biosynthesis via de novo pathway (pyrimidine metabolism) in Vulcaniibacterium tengchongense.
